A KEGG organism pathway
Organism: Serratia surfactantfaciens (Prokaryotes > Bacteria > Enterobacteria > Serratia)
Derived from the reference map by orthology, which does not show that the pathway is active here.

Reaction sequence 1 (genes listed for only part of it):
1) Palmitoyl-CoA => trans-Hexadec-2-enoyl-CoA. Palmitoyl-CoA + FAD <=> trans-Hexadec-2-enoyl-CoA + FADH2 (R01279, EC 1.3.99.-). Catalysed by acyl-CoA dehydrogenase: fadE (ATE40_001110).
2) trans-Hexadec-2-enoyl-CoA <=> (S)-3-Hydroxyhexadecanoyl-CoA. (S)-3-Hydroxyhexadecanoyl-CoA <=> trans-Hexadec-2-enoyl-CoA + H2O (R04738, EC 4.2.1.17). Catalysed by enoyl-CoA hydratase: ATE40_012025; 3-hydroxyacyl-CoA dehydrogenase / enoyl-CoA hydratase / 3-hydroxybutyryl-CoA epimerase: ATE40_014050; 3-hydroxyacyl-CoA dehydrogenase / enoyl-CoA hydratase / 3-hydroxybutyryl-CoA epimerase / enoyl-CoA isomerase: ATE40_022030.
3) (S)-3-Hydroxyhexadecanoyl-CoA <=> 3-Oxopalmitoyl-CoA. (S)-3-Hydroxyhexadecanoyl-CoA + NAD+ <=> 3-Oxopalmitoyl-CoA + NADH + H+ (R04737, EC 1.1.1.35). Catalysed by 3-hydroxyacyl-CoA dehydrogenase / enoyl-CoA hydratase / 3-hydroxybutyryl-CoA epimerase: ATE40_014050; 3-hydroxyacyl-CoA dehydrogenase / enoyl-CoA hydratase / 3-hydroxybutyryl-CoA epimerase / enoyl-CoA isomerase: ATE40_022030.
4) 3-Oxopalmitoyl-CoA <=> Tetradecanoyl-CoA + Acetyl-CoA. Tetradecanoyl-CoA + Acetyl-CoA <=> CoA + 3-Oxopalmitoyl-CoA (R03991, EC 2.3.1.16). Catalysed by acetyl-CoA acyltransferase: ATE40_014055, fadA (ATE40_022025).
5) Tetradecanoyl-CoA => trans-Tetradec-2-enoyl-CoA. Tetradecanoyl-CoA + FAD <=> trans-Tetradec-2-enoyl-CoA + FADH2 (R03990, EC 1.3.99.-). Catalysed by acyl-CoA dehydrogenase: fadE.
6) trans-Tetradec-2-enoyl-CoA <=> (S)-3-Hydroxytetradecanoyl-CoA. (S)-3-Hydroxytetradecanoyl-CoA <=> trans-Tetradec-2-enoyl-CoA + H2O (R04740, EC 4.2.1.17). Catalysed by enoyl-CoA hydratase: ATE40_012025; 3-hydroxyacyl-CoA dehydrogenase / enoyl-CoA hydratase / 3-hydroxybutyryl-CoA epimerase: ATE40_014050; 3-hydroxyacyl-CoA dehydrogenase / enoyl-CoA hydratase / 3-hydroxybutyryl-CoA epimerase / enoyl-CoA isomerase: ATE40_022030.
7) (S)-3-Hydroxytetradecanoyl-CoA <=> 3-Oxotetradecanoyl-CoA. (S)-3-Hydroxytetradecanoyl-CoA + NAD+ <=> 3-Oxotetradecanoyl-CoA + NADH (R04739, EC 1.1.1.35). Catalysed by 3-hydroxyacyl-CoA dehydrogenase / enoyl-CoA hydratase / 3-hydroxybutyryl-CoA epimerase: ATE40_014050; 3-hydroxyacyl-CoA dehydrogenase / enoyl-CoA hydratase / 3-hydroxybutyryl-CoA epimerase / enoyl-CoA isomerase: ATE40_022030.
8) 3-Oxotetradecanoyl-CoA <=> Lauroyl-CoA + Acetyl-CoA. Lauroyl-CoA + Acetyl-CoA <=> CoA + 3-Oxotetradecanoyl-CoA (R03858, EC 2.3.1.16). Catalysed by acetyl-CoA acyltransferase: ATE40_014055, fadA.
9) Lauroyl-CoA => 2-trans-Dodecenoyl-CoA. Lauroyl-CoA + FAD <=> 2-trans-Dodecenoyl-CoA + FADH2 (R03857, EC 1.3.99.-). Catalysed by acyl-CoA dehydrogenase: fadE.
10) 2-trans-Dodecenoyl-CoA <=> (S)-3-Hydroxydodecanoyl-CoA. (S)-3-Hydroxydodecanoyl-CoA <=> 2-trans-Dodecenoyl-CoA + H2O (R04170, EC 4.2.1.17). Catalysed by enoyl-CoA hydratase: ATE40_012025; 3-hydroxyacyl-CoA dehydrogenase / enoyl-CoA hydratase / 3-hydroxybutyryl-CoA epimerase: ATE40_014050; 3-hydroxyacyl-CoA dehydrogenase / enoyl-CoA hydratase / 3-hydroxybutyryl-CoA epimerase / enoyl-CoA isomerase: ATE40_022030.
11) (S)-3-Hydroxydodecanoyl-CoA <=> 3-Oxododecanoyl-CoA. (S)-3-Hydroxydodecanoyl-CoA + NAD+ <=> 3-Oxododecanoyl-CoA + NADH + H+ (R04741, EC 1.1.1.35). Catalysed by 3-hydroxyacyl-CoA dehydrogenase / enoyl-CoA hydratase / 3-hydroxybutyryl-CoA epimerase: ATE40_014050; 3-hydroxyacyl-CoA dehydrogenase / enoyl-CoA hydratase / 3-hydroxybutyryl-CoA epimerase / enoyl-CoA isomerase: ATE40_022030.
12) 3-Oxododecanoyl-CoA <=> Decanoyl-CoA + Acetyl-CoA. Decanoyl-CoA + Acetyl-CoA <=> CoA + 3-Oxododecanoyl-CoA (R04742, EC 2.3.1.16). Catalysed by acetyl-CoA acyltransferase: ATE40_014055, fadA.
13) Decanoyl-CoA => trans-Dec-2-enoyl-CoA. Decanoyl-CoA + FAD <=> trans-Dec-2-enoyl-CoA + FADH2 (R04754, EC 1.3.99.-). Catalysed by acyl-CoA dehydrogenase: fadE.
14) trans-Dec-2-enoyl-CoA <=> (S)-Hydroxydecanoyl-CoA. (S)-Hydroxydecanoyl-CoA <=> trans-Dec-2-enoyl-CoA + H2O (R04744, EC 4.2.1.17). Catalysed by enoyl-CoA hydratase: ATE40_012025; 3-hydroxyacyl-CoA dehydrogenase / enoyl-CoA hydratase / 3-hydroxybutyryl-CoA epimerase: ATE40_014050; 3-hydroxyacyl-CoA dehydrogenase / enoyl-CoA hydratase / 3-hydroxybutyryl-CoA epimerase / enoyl-CoA isomerase: ATE40_022030.
15) (S)-Hydroxydecanoyl-CoA <=> 3-Oxodecanoyl-CoA. Reaction R04743. No gene is listed for this step.
16) 3-Oxodecanoyl-CoA <=> Octanoyl-CoA + Acetyl-CoA. Octanoyl-CoA + Acetyl-CoA <=> CoA + 3-Oxodecanoyl-CoA (R03778, EC 2.3.1.16). Catalysed by acetyl-CoA acyltransferase: ATE40_014055, fadA.
17) Octanoyl-CoA => trans-Oct-2-enoyl-CoA. Octanoyl-CoA + FAD <=> trans-Oct-2-enoyl-CoA + FADH2 (R03777, EC 1.3.99.-). Catalysed by acyl-CoA dehydrogenase: fadE.
18) trans-Oct-2-enoyl-CoA <=> (S)-3-Hydroxyoctanoyl-CoA. (S)-3-Hydroxyoctanoyl-CoA <=> trans-Oct-2-enoyl-CoA + H2O (R04746, EC 4.2.1.17). Catalysed by enoyl-CoA hydratase: ATE40_012025; 3-hydroxyacyl-CoA dehydrogenase / enoyl-CoA hydratase / 3-hydroxybutyryl-CoA epimerase: ATE40_014050; 3-hydroxyacyl-CoA dehydrogenase / enoyl-CoA hydratase / 3-hydroxybutyryl-CoA epimerase / enoyl-CoA isomerase: ATE40_022030.
19) (S)-3-Hydroxyoctanoyl-CoA <=> 3-Oxooctanoyl-CoA. (S)-3-Hydroxyoctanoyl-CoA + NAD+ <=> 3-Oxooctanoyl-CoA + NADH + H+ (R04745, EC 1.1.1.35). Catalysed by 3-hydroxyacyl-CoA dehydrogenase / enoyl-CoA hydratase / 3-hydroxybutyryl-CoA epimerase: ATE40_014050; 3-hydroxyacyl-CoA dehydrogenase / enoyl-CoA hydratase / 3-hydroxybutyryl-CoA epimerase / enoyl-CoA isomerase: ATE40_022030.
20) 3-Oxooctanoyl-CoA <=> Hexanoyl-CoA + Acetyl-CoA. Hexanoyl-CoA + Acetyl-CoA <=> CoA + 3-Oxooctanoyl-CoA (R04747, EC 2.3.1.16). Catalysed by acetyl-CoA acyltransferase: ATE40_014055, fadA.
21) Hexanoyl-CoA => trans-Hex-2-enoyl-CoA. Hexanoyl-CoA + FAD <=> trans-Hex-2-enoyl-CoA + FADH2 (R04751, EC 1.3.99.-). Catalysed by acyl-CoA dehydrogenase: fadE.
22) trans-Hex-2-enoyl-CoA <=> (S)-Hydroxyhexanoyl-CoA. (S)-Hydroxyhexanoyl-CoA <=> trans-Hex-2-enoyl-CoA + H2O (R04749, EC 4.2.1.17). Catalysed by enoyl-CoA hydratase: ATE40_012025; 3-hydroxyacyl-CoA dehydrogenase / enoyl-CoA hydratase / 3-hydroxybutyryl-CoA epimerase: ATE40_014050; 3-hydroxyacyl-CoA dehydrogenase / enoyl-CoA hydratase / 3-hydroxybutyryl-CoA epimerase / enoyl-CoA isomerase: ATE40_022030.
23) (S)-Hydroxyhexanoyl-CoA <=> 3-Oxohexanoyl-CoA. (S)-Hydroxyhexanoyl-CoA + NAD+ <=> 3-Oxohexanoyl-CoA + NADH + H+ (R04748, EC 1.1.1.35). Catalysed by 3-hydroxyacyl-CoA dehydrogenase / enoyl-CoA hydratase / 3-hydroxybutyryl-CoA epimerase: ATE40_014050; 3-hydroxyacyl-CoA dehydrogenase / enoyl-CoA hydratase / 3-hydroxybutyryl-CoA epimerase / enoyl-CoA isomerase: ATE40_022030.
24) 3-Oxohexanoyl-CoA <=> Butanoyl-CoA + Acetyl-CoA. Acetyl-CoA + Butanoyl-CoA <=> CoA + 3-Oxohexanoyl-CoA (R01177, EC 2.3.1.16, 2.3.1.9). Catalysed by acetyl-CoA C-acetyltransferase: ATE40_018545, ATE40_023385; acetyl-CoA acyltransferase: ATE40_014055, fadA.
25) Butanoyl-CoA => Crotonoyl-CoA. Butanoyl-CoA + FAD <=> FADH2 + Crotonoyl-CoA (R01175, EC 1.3.99.-). Catalysed by acyl-CoA dehydrogenase: fadE.
26) Crotonoyl-CoA <=> (S)-3-Hydroxybutanoyl-CoA. (S)-3-Hydroxybutanoyl-CoA <=> Crotonoyl-CoA + H2O (R03026, EC 4.2.1.17). Catalysed by enoyl-CoA hydratase: ATE40_012025; 3-hydroxyacyl-CoA dehydrogenase / enoyl-CoA hydratase / 3-hydroxybutyryl-CoA epimerase: ATE40_014050; 3-hydroxyacyl-CoA dehydrogenase / enoyl-CoA hydratase / 3-hydroxybutyryl-CoA epimerase / enoyl-CoA isomerase: ATE40_022030.
27) (S)-3-Hydroxybutanoyl-CoA <=> Acetoacetyl-CoA. (S)-3-Hydroxybutanoyl-CoA + NAD+ <=> Acetoacetyl-CoA + NADH + H+ (R01975, EC 1.1.1.35). Catalysed by 3-hydroxyacyl-CoA dehydrogenase / enoyl-CoA hydratase / 3-hydroxybutyryl-CoA epimerase: ATE40_014050; 3-hydroxyacyl-CoA dehydrogenase / enoyl-CoA hydratase / 3-hydroxybutyryl-CoA epimerase / enoyl-CoA isomerase: ATE40_022030.
28) Acetoacetyl-CoA <=> Acetyl-CoA. 2 Acetyl-CoA <=> CoA + Acetoacetyl-CoA (R00238, EC 2.3.1.16, 2.3.1.9). Catalysed by acetyl-CoA C-acetyltransferase: ATE40_018545, ATE40_023385; acetyl-CoA acyltransferase: ATE40_014055, fadA.

Further reactions:
Hexadecanoic acid <=> Palmitoyl-CoA. ATP + Hexadecanoic acid + CoA <=> AMP + Palmitoyl-CoA + Diphosphate (R01280, EC 6.2.1.3). Catalysed by long-chain-fatty-acid---CoA ligase: ATE40_009030, ATE40_010485, ATE40_000290.
(S)-3-Hydroxybutanoyl-CoA <=> (R)-3-Hydroxybutanoyl-CoA (R03276, EC 5.1.2.3). Catalysed by 3-hydroxyacyl-CoA dehydrogenase / enoyl-CoA hydratase / 3-hydroxybutyryl-CoA epimerase: ATE40_014050; 3-hydroxyacyl-CoA dehydrogenase / enoyl-CoA hydratase / 3-hydroxybutyryl-CoA epimerase / enoyl-CoA isomerase: ATE40_022030.
Acyl-carrier protein + Long-chain fatty acid <=> Long-chain acyl-[acyl-carrier protein]. ATP + Long-chain fatty acid + Acyl-carrier protein <=> AMP + Diphosphate + Long-chain acyl-[acyl-carrier protein] (R01406, EC 6.2.1.20). Catalysed by acyl-[acyl-carrier-protein]-phospholipid O-acyltransferase / long-chain-fatty-acid--[acyl-carrier-protein] ligase: ATE40_016460.
cis,cis-3,6-Dodecadienoyl-CoA <=> trans,cis-Lauro-2,6-dienoyl-CoA (R04756, EC 5.3.3.8). Catalysed by 3-hydroxyacyl-CoA dehydrogenase / enoyl-CoA hydratase / 3-hydroxybutyryl-CoA epimerase / enoyl-CoA isomerase: ATE40_022030.
Primary alcohol <=> Aldehyde. Primary alcohol + NAD+ <=> Aldehyde + NADH + H+ (R00623, EC 1.1.1.1). Catalysed by S-(hydroxymethyl)glutathione dehydrogenase / alcohol dehydrogenase: ATE40_004480; acetaldehyde dehydrogenase / alcohol dehydrogenase: ATE40_010200; alcohol dehydrogenase, propanol-preferring: ATE40_008725.
Aldehyde <=> Fatty acid. Aldehyde + NAD+ + H2O <=> Fatty acid + NADH + H+ (R00631, EC 1.2.1.3). Catalysed by aldehyde dehydrogenase (NAD+): ATE40_008415.
Oxidized rubredoxin => Reduced rubredoxin. 2 Reduced rubredoxin + NAD+ + H+ <=> 2 Oxidized rubredoxin + NADH (R02000, EC 1.18.1.3). Catalysed by 3-phenylpropionate/trans-cinnamate dioxygenase ferredoxin reductase component: ATE40_017075.

Compounds on the reference map, across all species:
CoA; Acetyl-CoA; Aldehyde; Butanoyl-CoA; Palmitoyl-CoA; Fatty acid; Primary alcohol; Acyl-carrier protein; Hexadecanoic acid; Acetoacetyl-CoA; Reduced rubredoxin; Oxidized rubredoxin; Glutarate; Hexadecanal; Glutaryl-CoA; Long-chain fatty acid; 1-Hexadecanol; Crotonoyl-CoA; (S)-3-Hydroxybutanoyl-CoA; Alkane; Lauroyl-CoA; Octanoyl-CoA; Tetradecanoyl-CoA; L-Palmitoylcarnitine; 2-trans-Dodecenoyl-CoA; omega-Hydroxy fatty acid; (R)-3-Hydroxybutanoyl-CoA; alpha-Hydroxy fatty acid; (S)-3-Hydroxyhexadecanoyl-CoA; 3-Oxopalmitoyl-CoA; (S)-3-Hydroxytetradecanoyl-CoA; 3-Oxotetradecanoyl-CoA; (S)-3-Hydroxydodecanoyl-CoA; 3-Oxododecanoyl-CoA; (S)-Hydroxydecanoyl-CoA; 3-Oxodecanoyl-CoA; (S)-3-Hydroxyoctanoyl-CoA; 3-Oxooctanoyl-CoA; (S)-Hydroxyhexanoyl-CoA; 3-Oxohexanoyl-CoA; Hexanoyl-CoA; trans-Hex-2-enoyl-CoA; trans-Hexadec-2-enoyl-CoA; trans-Tetradec-2-enoyl-CoA; Decanoyl-CoA; trans-Dec-2-enoyl-CoA; trans-Oct-2-enoyl-CoA; trans,cis-Lauro-2,6-dienoyl-CoA; cis,cis-3,6-Dodecadienoyl-CoA; Long-chain acyl-[acyl-carrier protein]

Name of this pathway: Fatty acid degradation - Serratia surfactantfaciens
KEGG pathway ssur00071
Class: Metabolism > Lipid metabolism

Modules complete in this genome:
beta-Oxidation, acyl-CoA synthesis (M00086)
beta-Oxidation (M00087)

Related pathways:
Citrate cycle (TCA cycle); Fatty acid biosynthesis; Glycerolipid metabolism; Glyoxylate and dicarboxylate metabolism; Butanoate metabolism
